4-aminobenzoate biosynthesis

Organism: Physcomitrella patens
Source: MossCyc enzyme list, placed on PMN pathways by enzyme name (computationally predicted pathway/genome database)

Identifier: PWY-6543
Synonyms: pABA biosynthesis I; plastidial PABA biosynthesis; PABA biosynthesis in plastids; p-aminobenzoate biosynthesis I
Pathway class: 4-Aminobenzoate Biosynthesis
Linked pathways: 4-aminobenzoate -> tetrahydrofolate biosynthesis I
Evidence in the reference record: experimental

Summary (from the reference record of this pathway):
4-Aminobenzoate is an important metabolic intermediate, leading to the biosynthesis of various products such as folates, ubiquinone (in eukaryotes), and various bacterial antibiotics (e.g.. candicidin). 4-Aminobenzoate is produced from chorismate in two steps. In the first step EC 2.6.1.85, aminodeoxychorismate synthase, synthesizes 4-amino-4-deoxychorismate from chorismate and L-glutamine. The enzyme is composed from two subunit, PabA and PabB (in some organisms they are fused together into a bifunctional protein). PabA functions as a glutaminase, but only when in complex with PabB. PabB is an aminodeoxychorismate synthase that utilizes chorismate, and the nacent ammonia derived from glutamine hydrolysis by PabA, as substrates. In the absence of PabA, PabB can utilize added ammonia (at a reduced rate) to aminate chorismate and produce 4-amino-4-deoxychorismate [PMID 1637823, 2251281]. In the second step EC 4.1.3.38, aminodeoxychorismate lyase (PabC), forms the final product. The reaction involves the elimination of pyruvate from 4-amino-4-deoxychorismate with concomitant aromatization of the cyclohexadiene ring. The enzyme is classified as an α,β-lyase of the fold-type IV family, and requires pyridoxal 5'-phosphate for activity [PMID 11011151].

Steps:
1. chorismate + L-glutamine => 4-amino-4-deoxychorismate + L-glutamate (EC 2.6.1.85; PABASYN-RXN)
   enzyme: 4-amino-4-deoxychorismate synthase, encoded by Pp3c26_2070
2. 4-amino-4-deoxychorismate => H+ + 4-aminobenzoate + pyruvate (EC 4.1.3.38; ADCLY-RXN)
   enzyme: aminodeoxychorismate lyase, encoded by Pp3c2_23040, Pp3c1_190, Pp3c4_31240, Pp3c7_15160

Genes (5): Pp3c26_2070, Pp3c2_23040, Pp3c1_190, Pp3c4_31240, Pp3c7_15160
